A KEGG organism pathway
Organism: Tatumella ptyseos (Prokaryotes > Bacteria > Enterobacteria > Tatumella)
The steps and any description are KEGG's general ones. This genome's genes are matched to them by orthology.

## Reactions
1-Hydroxymethylnaphthalene => 1-Naphthaldehyde. 1-Hydroxymethylnaphthalene + NAD+ <=> 1-Naphthaldehyde + NADH + H+ (R06917, EC 1.1.1.1). Catalysed by S-(hydroxymethyl)glutathione dehydrogenase / alcohol dehydrogenase: frmA (NCTC11468_03311); acetaldehyde dehydrogenase / alcohol dehydrogenase: adhE (NCTC11468_02038); alcohol dehydrogenase, propanol-preferring: adhA (NCTC11468_00995).
(2-Naphthyl)methanol => 2-Naphthaldehyde. (2-Naphthyl)methanol + NAD+ <=> 2-Naphthaldehyde + NADH + H+ (R06927, EC 1.1.1.1). Catalysed by S-(hydroxymethyl)glutathione dehydrogenase / alcohol dehydrogenase: frmA; acetaldehyde dehydrogenase / alcohol dehydrogenase: adhE; alcohol dehydrogenase, propanol-preferring: adhA.

The pathway described above: Naphthalene degradation - Tatumella ptyseos
KEGG pathway tpty00626
Class: Metabolism > Xenobiotics biodegradation and metabolism
